Pathway: Amino sugar and nucleotide sugar metabolism - Aminobacter niigataensis
KEGG pathway anj00520
Organism: Aminobacter niigataensis (Prokaryotes > Bacteria > Alphaproteobacteria > Aminobacter)
Derived from the reference map by orthology, which does not show that the pathway is active here.
Class: Metabolism > Glycan biosynthesis and metabolism

UDP-MurNAc biosynthesis, Fru-6P => UDP-MurNAc (module M00995, complete in this genome)
1) D-Fructose 6-phosphate => D-Glucosamine 6-phosphate. L-Glutamine + D-Fructose 6-phosphate <=> L-Glutamate + D-Glucosamine 6-phosphate (R00768, EC 2.6.1.16). Catalysed by glutamine---fructose-6-phosphate transaminase (isomerizing): AMD1_0366, glmS (AMD1_3401).
2) D-Glucosamine 6-phosphate <=> alpha-D-Glucosamine 1-phosphate. alpha-D-Glucosamine 1-phosphate <=> D-Glucosamine 6-phosphate (R02060, EC 5.4.2.10). Catalysed by phosphoglucosamine mutase: glmM (AMD1_1381).
3) alpha-D-Glucosamine 1-phosphate => N-Acetyl-alpha-D-glucosamine 1-phosphate. Acetyl-CoA + alpha-D-Glucosamine 1-phosphate <=> CoA + N-Acetyl-alpha-D-glucosamine 1-phosphate (R05332, EC 2.3.1.157). Catalysed by bifunctional UDP-N-acetylglucosamine pyrophosphorylase / glucosamine-1-phosphate N-acetyltransferase: glmU (AMD1_3400).
4) N-Acetyl-alpha-D-glucosamine 1-phosphate => UDP-N-acetyl-alpha-D-glucosamine. UTP + N-Acetyl-alpha-D-glucosamine 1-phosphate <=> Diphosphate + UDP-N-acetyl-alpha-D-glucosamine (R00416, EC 2.7.7.23). Catalysed by bifunctional UDP-N-acetylglucosamine pyrophosphorylase / glucosamine-1-phosphate N-acetyltransferase: glmU.
5) UDP-N-acetyl-alpha-D-glucosamine => UDP-N-acetyl-3-(1-carboxyvinyl)-D-glucosamine. Phosphoenolpyruvate + UDP-N-acetyl-alpha-D-glucosamine <=> UDP-N-acetyl-3-(1-carboxyvinyl)-D-glucosamine + Orthophosphate (R00660, EC 2.5.1.7). Catalysed by UDP-N-acetylglucosamine 1-carboxyvinyltransferase: murA (AMD1_4727).
6) UDP-N-acetyl-3-(1-carboxyvinyl)-D-glucosamine => UDP-N-acetylmuramate. UDP-N-acetylmuramate + NAD+ <=> UDP-N-acetyl-3-(1-carboxyvinyl)-D-glucosamine + NADH + H+ (R03191, EC 1.3.1.98). Catalysed by UDP-N-acetylmuramate dehydrogenase: murB (AMD1_2708). Alternatively: UDP-N-acetylmuramate + NADP+ <=> UDP-N-acetyl-3-(1-carboxyvinyl)-D-glucosamine + NADPH + H+ (R03192, EC 1.3.1.98). Catalysed by UDP-N-acetylmuramate dehydrogenase: murB.

UDP-Glc biosynthesis, Glc => UDP-Glc (module M00549, complete in this genome)
1) alpha-D-Glucose => alpha-D-Glucose 6-phosphate. ATP + alpha-D-Glucose <=> ADP + alpha-D-Glucose 6-phosphate (R01786, EC 2.7.1.2). Catalysed by glucokinase: glk (AMD1_0725).
2) alpha-D-Glucose 6-phosphate <=> D-Glucose 1-phosphate. D-Glucose 1-phosphate <=> alpha-D-Glucose 6-phosphate (R00959, EC 5.4.2.2). Catalysed by phosphoglucomutase: pgm (AMD1_4446); phosphomannomutase / phosphoglucomutase: AMD1_4436.
3) D-Glucose 1-phosphate <=> UDP-glucose. UTP + D-Glucose 1-phosphate <=> Diphosphate + UDP-glucose (R00289, EC 2.7.7.9). Catalysed by UTP--glucose-1-phosphate uridylyltransferase: exoN (AMD1_2021), exoN (AMD1_2198).

UDP-GlcA/GalA biosynthesis, UDP-Glc => UDP-GlcA => UDP-GalA (module M00999, complete in this genome)
1) UDP-glucose => UDP-glucuronate. UDP-glucose + H2O + 2 NAD+ <=> UDP-glucuronate + 2 NADH + 2 H+ (R00286, EC 1.1.1.22). Catalysed by UDPglucose 6-dehydrogenase: udg (AMD1_0850), udg (AMD1_2189).
2) UDP-glucuronate <=> UDP-D-galacturonate (R01385, EC 5.1.3.6). Catalysed by UDP-glucuronate 4-epimerase: AMD1_4463.

UDP-MurNAc biosynthesis, anhMurNAc => UDP-MurNAc (module M00996, partly present)
1) 1,6-Anhydro-N-acetyl-beta-muramate => N-Acetylmuramic acid 6-phosphate. ATP + 1,6-Anhydro-N-acetyl-beta-muramate + H2O <=> ADP + N-Acetylmuramic acid 6-phosphate (R12755, EC 2.7.1.170). Catalysed by anhydro-N-acetylmuramic acid kinase: anmK (AMD1_3893).
2) N-Acetylmuramic acid 6-phosphate => N-Acetylmuramate. Reaction R11785. No gene is listed for this step.
3) N-Acetylmuramate => N-Acetylmuramic acid alpha-1-phosphate. N-Acetylmuramate + ATP <=> N-Acetylmuramic acid alpha-1-phosphate + ADP (R11024, EC 2.7.1.221). Catalysed by N-acetylmuramate 1-kinase: AMD1_0790.
4) N-Acetylmuramic acid alpha-1-phosphate => UDP-N-acetylmuramate. N-Acetylmuramic acid alpha-1-phosphate + UTP <=> UDP-N-acetylmuramate + Diphosphate (R11025, EC 2.7.7.99). Catalysed by N-acetyl-alpha-D-muramate 1-phosphate uridylyltransferase: murU (AMD1_0789).

Further reactions
* D-Mannose 6-phosphate <=> D-Mannose 1-phosphate (R01818, EC 5.4.2.8). Catalysed by phosphomannomutase / phosphoglucomutase: AMD1_4436.
* UDP-glucose <=> UDP-alpha-D-galactose (R00291, EC 5.1.3.2). Catalysed by UDP-glucose 4-epimerase: exoB (AMD1_2186), exoB (AMD1_4827).
* N-Acetyl-D-glucosamine 6-phosphate => D-Glucosamine 6-phosphate. N-Acetyl-D-glucosamine 6-phosphate + H2O <=> D-Glucosamine 6-phosphate + Acetate (R02059, EC 3.5.1.25). Catalysed by N-acetylglucosamine-6-phosphate deacetylase: nagA (AMD1_0367).
* N-Acetyl-D-glucosamine => N-Acetyl-alpha-D-glucosamine 1-phosphate. N-Acetyl-D-glucosamine + ATP <=> N-Acetyl-alpha-D-glucosamine 1-phosphate + ADP (R08968, EC 2.7.1.162, 2.7.1.-). Catalysed by N-acetylmuramate 1-kinase: AMD1_0790.
* D-Glucosamine => D-Glucosamine 6-phosphate. ATP + D-Glucosamine <=> ADP + D-Glucosamine 6-phosphate (R01961, EC 2.7.1.8). Catalysed by glucosamine kinase: AMD1_0364.
* Chitobiose => N-Acetyl-D-glucosamine. Chitobiose + H2O <=> 2 N-Acetyl-D-glucosamine (R00022, EC 3.2.1.52). Catalysed by beta-N-acetylhexosaminidase: AMD1_3692.
* N-Acetylmuramic acid 6-phosphate <=> N-Acetyl-D-glucosamine 6-phosphate. (R)-Lactate + N-Acetyl-D-glucosamine 6-phosphate <=> N-Acetylmuramic acid 6-phosphate + H2O (R08555, EC 4.2.1.126). Catalysed by N-acetylmuramic acid 6-phosphate etherase: murQ (AMD1_0362).
* alpha-D-Glucose 6-phosphate <=> beta-D-Fructose 6-phosphate (R02740, EC 5.3.1.9). Catalysed by glucose-6-phosphate isomerase: pgi (AMD1_5037).
* alpha-D-Glucose 6-phosphate <=> D-Fructose 6-phosphate (R13199, EC 5.3.1.9). Catalysed by glucose-6-phosphate isomerase: pgi.
* D-Glucose 1-phosphate <=> ADP-glucose. ATP + D-Glucose 1-phosphate <=> Diphosphate + ADP-glucose (R00948, EC 2.7.7.27). Catalysed by glucose-1-phosphate adenylyltransferase: glgC (AMD1_4448).
* D-Glucose 1-phosphate => dTDP-glucose. dTTP + D-Glucose 1-phosphate <=> Diphosphate + dTDP-glucose (R02328, EC 2.7.7.24). Catalysed by glucose-1-phosphate thymidylyltransferase: rfbA (AMD1_1249).
* D-Mannose => D-Mannose 6-phosphate. Protein N(pi)-phospho-L-histidine + D-Mannose <=> Protein histidine + D-Mannose 6-phosphate (R02630, EC 2.7.1.191). Catalysed by mannose PTS system EIIA component: AMD1_0794.
* D-Fructose => D-Fructose 6-phosphate. ATP + D-Fructose <=> ADP + D-Fructose 6-phosphate (R00760, EC 2.7.1.4). Catalysed by fructokinase: frk (AMD1_4457).

Modules complete in this genome
* UDP-Glc biosynthesis, Glc => UDP-Glc (M00549)
* UDP-GlcNAc biosynthesis, prokaryotes, Fru-6P => UDP-GlcNAc (M00909)
* UDP-MurNAc biosynthesis, Fru-6P => UDP-MurNAc (M00995)
* UDP-GlcA/GalA biosynthesis, UDP-Glc => UDP-GlcA => UDP-GalA (M00999)
